# Protein translocation > chloroplast > thylakoid membrane Sec1 translocation system > component SecE1

Organism: Dioscorea dumetorum
Source: MapMan bin assignment (PLAZA 5.0)

Genes assigned to this bin (2):
- DDU500G0213
- DDU757G0015

Identifier: 23.1.5.3
Parent bin: Protein translocation > chloroplast > thylakoid membrane Sec1 translocation system
